Lipoprotein biosynthesis (diacylglyceryl transfer) in Shewanella woodyi ATCC 51908

Class: Protein modification. Proteins placed by automatic annotation (unreviewed entries).

Member: phosphatidylglycerol--prolipoprotein diacylglyceryl transferase (EC 2.5.1.145). Genes: lgt (Swoo_3859, B1KFE2)
  L-cysteinyl-[prolipoprotein] + a 1,2-diacyl-sn-glycero-3-phospho-(1'-sn-glycerol) = an S-1,2-diacyl-sn-glyceryl-L-cysteinyl-[prolipoprotein] + sn-glycerol 1-phosphate + H(+) [RHEA:56712]
